Heme biosynthesis in Selenomonas ruminantium sub lactilytica TAM6421

Genome GCF_000284095.1 (Negativicutes); 11 of 14 orthologous groups present.

- GlnS, Glutamyl-tRNA synthetase (COG0008; EC 6.1.1.17): SELR_RS03210 (WP_014423767.1, 485 aa), SELR_RS10685 (WP_014425242.1, 558 aa)
  tRNA(Glu) + L-glutamate + ATP = L-glutamyl-tRNA(Glu) + AMP + diphosphate
- HemA, Glutamyl-tRNA reductase (COG0373; EC 1.2.1.70): SELR_RS12095 (WP_014425513.1, 438 aa)
  (S)-4-amino-5-oxopentanoate + tRNA(Glu) + NADP(+) = L-glutamyl-tRNA(Glu) + NADPH + H(+)
- HemL, Glutamate-1-semialdehyde aminotransferase (COG0001; EC 5.4.3.8): SELR_RS12075 (WP_014425509.1, 437 aa)
  (S)-4-amino-5-oxopentanoate = 5-aminolevulinate
- HemB, Delta-aminolevulinic acid dehydratase (porphobilinogen synthase) (COG0113; EC 4.2.1.24): SELR_RS12080 (WP_014425510.1, 326 aa)
  2 5-aminolevulinate = porphobilinogen + 2 H2O + H(+)
- HemC, Porphobilinogen deaminase (COG0181; EC 2.5.1.61): SELR_RS12090 (WP_014425512.1, 314 aa)
  4 porphobilinogen + H2O = hydroxymethylbilane + 4 NH4(+)
- HemD, Uroporphyrinogen-III synthase (COG1587; EC 4.2.1.75): SELR_RS12085 (WP_014425511.1, 502 aa)
  hydroxymethylbilane = uroporphyrinogen III + H2O
- HemE, Uroporphyrinogen-III decarboxylase (COG0407; EC 4.1.1.37): SELR_RS14110 (WP_014425889.1, 340 aa), SELR_RS14125 (WP_014425892.1, 299 aa), SELR_RS14135 (WP_014425894.1, 339 aa)
  uroporphyrinogen III + 4 H(+) = coproporphyrinogen III + 4 CO2
- HemN, Coproporphyrinogen III oxidase, SAM-dependent (COG0635; EC 1.3.98.3): SELR_RS03280 (WP_014423778.1, 379 aa), SELR_RS04900 (WP_041914270.1, 505 aa), SELR_RS05990 (WP_014424315.1, 530 aa)
  coproporphyrinogen III + 2 S-adenosyl-L-methionine = protoporphyrinogen IX + 2 5'-deoxyadenosine + 2 L-methionine + 2 CO2
- FldA, Protoporphyrinogen IX dehydrogenase (menaquionone) (COG0716; EC 1.3.5.3): SELR_RS06000 (WP_014424317.1, 168 aa), SELR_RS07380 (WP_014424589.1, 262 aa), SELR_RS09725 (WP_014425053.1, 182 aa), SELR_RS14630 (WP_014430927.1, 133 aa), SELR_RS15940 (WP_014431076.1, 208 aa), SELR_RS15955 (WP_014431080.1, 158 aa)
  protoporphyrinogen IX + 3 a quinone = protoporphyrin IX + 3 a quinol
- HemY, Protoporphyrinogen IX oxidase (COG1232; EC 1.3.3.4): SELR_RS09450 (WP_014424997.1, 514 aa)
  protoporphyrinogen IX + 3 O2 = protoporphyrin IX + 3 H2O2
- CysG2, Siroheme synthase (precorrin-2 oxidase/ferrochelatase domain) (COG1648; EC 1.3.1.76): SELR_RS12100 (WP_014425514.1, 220 aa)
  precorrin-2 + NAD(+) = sirohydrochlorin + NADH + 2 H(+)
Not found in this genome: HemF (COG0408), HemJ (COG1981), HemH (COG0276)
